Organism: Candidatus Midichloria mitochondrii IricVA. Proteins placed by automatic annotation (unreviewed entries).

Other members. Genes: efp (midi_00128, F7XUV0)

Pathway: polypeptide chain elongation (protein biosynthesis) in Candidatus Midichloria mitochondrii IricVA.
